# Glyoxylate and dicarboxylate metabolism - Aptenodytes forsteri (emperor penguin)
KEGG pathway afor00630
Organism: Aptenodytes forsteri (emperor penguin) (Eukaryotes > Animals > Birds > other Neoaves)
Derived from the reference map by orthology, which does not show that the pathway is active here.
Only part of this genome's gene assignments is listed here.
Class: Metabolism > Carbohydrate metabolism

Propanoyl-CoA metabolism, propanoyl-CoA => succinyl-CoA (module M00741, complete in this genome):
Step 1: Propanoyl-CoA => (S)-Methylmalonyl-CoA. ATP + Propanoyl-CoA + HCO3- <=> ADP + Orthophosphate + (S)-Methylmalonyl-CoA (R01859, EC 6.4.1.3). Catalysed by propionyl-CoA carboxylase alpha subunit: PCCA (103906527); propionyl-CoA carboxylase beta subunit: PCCB (103903695).
Step 2: (S)-Methylmalonyl-CoA => (R)-Methylmalonyl-CoA. (R)-Methylmalonyl-CoA <=> (S)-Methylmalonyl-CoA (R02765, EC 5.1.99.1). Catalysed by methylmalonyl-CoA/ethylmalonyl-CoA epimerase: MCEE (103899870).
Step 3: (R)-Methylmalonyl-CoA <=> Succinyl-CoA (R00833, EC 5.4.99.2). Catalysed by methylmalonyl-CoA mutase: MMUT (103906906).

Photorespiration (module M00532, partly present):
Step 1: D-Ribulose 1,5-bisphosphate => 2-Phosphoglycolate + 3-Phospho-D-glycerate. Reaction R03140.
Step 2: 2-Phosphoglycolate => Glycolate. Reaction R01334.
Step 3: Glycolate + Oxygen <=> Glyoxylate + Hydrogen peroxide (R00475, EC 1.1.3.15). Catalysed by (S)-2-hydroxy-acid oxidase: HAO1 (103901612), HAO2 (103905430).
Step 4: Hydrogen peroxide => Oxygen. 2 Hydrogen peroxide <=> Oxygen + 2 H2O (R00009, EC 1.11.1.6). Catalysed by catalase: CAT (103905161).
Step 5: From the product of step 3: Glyoxylate + L-Glutamate => 2-Oxoglutarate + Glycine. Glycine + 2-Oxoglutarate <=> Glyoxylate + L-Glutamate (R00372, EC 2.6.1.44). Catalysed by alanine-glyoxylate transaminase / (R)-3-amino-2-methylpropionate-pyruvate transaminase: AGXT2 (103903911); alanine-glyoxylate transaminase / serine-glyoxylate transaminase / serine-pyruvate transaminase: AGXT (103903079).
  Alternative to step 5: Glyoxylate => Glycine. L-Alanine + Glyoxylate <=> Pyruvate + Glycine (R00369, EC 2.6.1.44). Catalysed by alanine-glyoxylate transaminase / (R)-3-amino-2-methylpropionate-pyruvate transaminase: AGXT2; alanine-glyoxylate transaminase / serine-glyoxylate transaminase / serine-pyruvate transaminase: AGXT.
Step 6: Glycine => L-Serine. 5,10-Methylenetetrahydrofolate + Glycine + H2O <=> Tetrahydrofolate + L-Serine (R00945, EC 2.1.2.1). Catalysed by glycine hydroxymethyltransferase: SHMT2 (103901396), SHMT1 (103904914).
Step 7: L-Serine + Glyoxylate <=> Hydroxypyruvate + Glycine (R00588, EC 2.6.1.45). Catalysed by alanine-glyoxylate transaminase / serine-glyoxylate transaminase / serine-pyruvate transaminase: AGXT.
Step 8: Hydroxypyruvate => D-Glycerate. D-Glycerate + NAD+ <=> Hydroxypyruvate + NADH + H+ (R01388, EC 1.1.1.81). Catalysed by glyoxylate/hydroxypyruvate reductase: GRHPR (103900152). Alternatively: D-Glycerate + NADP+ <=> Hydroxypyruvate + NADPH + H+ (R01392, EC 1.1.1.79, 1.1.1.81). Catalysed by glyoxylate/hydroxypyruvate reductase: GRHPR.
Step 9: D-Glycerate => 3-Phospho-D-glycerate. Reaction R01514.
Step 10: From the product of step 7: Glycine => Ammonia. Glycine + Tetrahydrofolate + NAD+ <=> 5,10-Methylenetetrahydrofolate + Ammonia + CO2 + NADH + H+ (R01221, EC 1.4.1.27). Catalysed by glycine cleavage system P protein (glycine dehydrogenase): GLDC (103894810); dihydrolipoyl dehydrogenase: DLD (103907001); glycine cleavage system T protein (aminomethyltransferase): AMT (103900465); glycine cleavage system H protein: GCSH (103897344).

Glyoxylate cycle (module M00012, partly present):
Step 1: Acetyl-CoA + Oxaloacetate <=> Citrate. Citrate + CoA <=> Acetyl-CoA + H2O + Oxaloacetate (R00351, EC 2.3.3.1). Catalysed by citrate synthase: CS (103899550).
Step 2: Citrate <=> cis-Aconitate. Citrate <=> cis-Aconitate + H2O (R01325, EC 4.2.1.3). Catalysed by aconitate hydratase: ACO1 (103903764), ACO2 (103907781).
Step 3: cis-Aconitate <=> Isocitrate. Isocitrate <=> cis-Aconitate + H2O (R01900, EC 4.2.1.3). Catalysed by aconitate hydratase: ACO1, ACO2.
Step 4: Isocitrate => Glyoxylate. Reaction R00479.
Step 5: Acetyl-CoA + Glyoxylate => (S)-Malate. Reaction R00472 or R00473 then R10612.
Step 6: (S)-Malate <=> Oxaloacetate. (S)-Malate + NAD+ <=> Oxaloacetate + NADH + H+ (R00342, EC 1.1.1.37). Catalysed by malate dehydrogenase: MDH1 (103901685); malate dehydrogenase: MDH2 (103905655).

Further reactions:
  Acetyl-CoA => Acetoacetyl-CoA. 2 Acetyl-CoA <=> CoA + Acetoacetyl-CoA (R00238, EC 2.3.1.9). Catalysed by acetyl-CoA C-acetyltransferase: ACAT1 (103897017), ACAT2 (103907710).
  (2S)-Ethylmalonyl-CoA <=> (2R)-Ethylmalonyl-CoA (R09979, EC 5.1.99.1). Catalysed by methylmalonyl-CoA/ethylmalonyl-CoA epimerase: MCEE.
  Glycolate <=> Glyoxylate. Glycolate + NADP+ <=> Glyoxylate + NADPH + H+ (R00465, EC 1.1.1.79). Catalysed by glyoxylate/hydroxypyruvate reductase: GRHPR.
  L-Glutamate => L-Glutamine. ATP + L-Glutamate + Ammonia <=> ADP + Orthophosphate + L-Glutamine (R00253, EC 6.3.1.2). Catalysed by glutamine synthetase: GLUL (103896109), 103901382.
  Hydroxypyruvate <=> 2-Hydroxy-3-oxopropanoate (R01394, EC 5.3.1.22). Catalysed by hydroxypyruvate isomerase: HYI (103905691).
  D-Glycerate => 2-Phospho-D-glycerate. D-Glycerate + ATP <=> 2-Phospho-D-glycerate + ADP (R08572, EC 2.7.1.165). Catalysed by glycerate 2-kinase: GLYCTK (103895170).
  Acetate => Acetyl-CoA. ATP + Acetate + CoA <=> AMP + Diphosphate + Acetyl-CoA (R00235, EC 6.2.1.1). Catalysed by acetyl-CoA synthetase: ACSS1 (103893483), ACSS2 (103903390).
  4-Hydroxy-2-oxoglutarate <=> Pyruvate + Glyoxylate (R00470, EC 4.1.3.16). Catalysed by 4-hydroxy-2-oxoglutarate aldolase: HOGA1 (103897686).
  N-Formylderivatives => Formate. L-Formylkynurenine + H2O <=> Formate + L-Kynurenine (R01959, EC 3.5.1.9). Catalysed by arylformamidase: AFMID (103899050).

Modules complete in this genome:
  Propanoyl-CoA metabolism, propanoyl-CoA => succinyl-CoA (M00741)
  Glycine cleavage system (M00621)
